A KEGG organism pathway
Organism: Hemicordylus capensis (graceful crag lizard) (Eukaryotes > Animals > Reptiles > Squamata)
The steps and any description are KEGG's general ones. This genome's genes are matched to them by orthology.

[Interactions and regulation (reference wiring, genes placed by orthology)]
  GSK3B inhibits CCND1/CCND2/CCND3 by phosphorylation.
  The complex of RBL1 + E2F5/E2F4 + TFDP1/TFDP2 represses expression of MYC.
  MYC inhibits ZBTB17.
  ZBTB17 induces expression of 128343654 [CDKN2B].
  128343654 [CDKN2B] inhibits the complex of CDK4/CDK6 + CCND1/CCND2/CCND3.
  The complex of CDK4/CDK6 + CCND1/CCND2/CCND3 inhibits RBL1/RBL2 and RB1 by phosphorylation.
  RBL1/RBL2 dissociates from the complex of TFDP1/TFDP2 + E2F5/E2F4.
  RB1 dissociates from the complex of TFDP1/TFDP2 + E2F1/E2F2/E2F3.
  The complex of TFDP1/TFDP2 + E2F1/E2F2/E2F3 induces expression of CCNE2/CCNE1.
  The complex of SMAD4/128337022 [SMAD4] + SMAD2/SMAD3 induces expression of 128343654 [CDKN2B] and CDKN1A/128328365 [CDKN1A].
  The complex of SMAD4/128337022 [SMAD4] + SMAD2/SMAD3 represses expression of MYC.
  CDKN1A/128328365 [CDKN1A] inhibits the complex of CDK4/CDK6 + CCND1/CCND2/CCND3, the complex of CDK2 + CCNE2/CCNE1 and the complex of CDK2 + CCNA2/CCNA1.
  The complex of CDK2 + CCNE2/CCNE1 inhibits CDKN1B/CDKN1C and RB1 by phosphorylation.
  CDKN1B/CDKN1C binds the complex of CDK4/CDK6 + CCND1/CCND2/CCND3.
  CDKN1B/CDKN1C inhibits the complex of CDK2 + CCNA2/CCNA1.
  The complex of CDK2 + CCNA2/CCNA1 inhibits CDC6, RB1, E2F1/E2F2/E2F3 and FZR1 by phosphorylation.
  TGFB1 group (TGFB1, TGFB2, TGFB3, 128336909 [TGFB2]) indirectly activates SMAD2/SMAD3.
  The complex of SKP1/CUL1/RBX1 + SKP2 inhibits CDKN1B/CDKN1C and CDKN1A/128328365 [CDKN1A] by ubiquitination.
  MDM2 inhibits RB1 and 128331404 [TP53]/128331417 [TP53].
  128331404 [TP53]/128331417 [TP53] induces expression of CDKN1A/128328365 [CDKN1A], GADD45A/GADD45B/GADD45G and SFN.
  GADD45A/GADD45B/GADD45G activates PCNA.
  GADD45A/GADD45B/GADD45G inhibits CCNB1/CCNB2/CCNB3.
  PCNA inhibits the complex of CDK4/CDK6 + CCND1/CCND2/CCND3.
  SFN inhibits CCNB1/CCNB2/CCNB3.
  EP300/CREBBP activates 128331404 [TP53]/128331417 [TP53].
  PRKDC activates 128331404 [TP53]/128331417 [TP53] by phosphorylation.
  ATM/ATR activates 128331404 [TP53]/128331417 [TP53] and CHEK1/CHEK2 by phosphorylation.
  CHEK1/CHEK2 activates 128331404 [TP53]/128331417 [TP53] by phosphorylation.
  CHEK1/CHEK2 inhibits CDC25A and CDC25B/CDC25C by phosphorylation.
  CDC25A activates CDK4/CDK6, CDK2 and CDK1 by dephosphorylation.
  CDC25B/CDC25C activates CDK1 by dephosphorylation.
  TTK activates MAD1L1 by phosphorylation.
  MAD1L1 activates MAD2L1/MAD2L2/128328486 [MAD2].
  CDKN2C inhibits the complex of CDK4/CDK6 + CCND1/CCND2/CCND3.
  CDKN2D inhibits the complex of CDK4/CDK6 + CCND1/CCND2/CCND3.
  YWHAZ group (YWHAZ, YWHAB, YWHAQ, YWHAG, YWHAH, 128344425 [YWHAG_H]) binds CDC25B/CDC25C.
  The complex of BUB1B + MAD2L1/MAD2L2/128328486 [MAD2] + BUB3 inhibits ANAPC1 group (ANAPC1, ANAPC2, CDC27, ANAPC4, ANAPC5, CDC16, ANAPC7, CDC23, ANAPC10, ANAPC11, CDC26, ANAPC13, ANAPC15, ANAPC16).
  The complex of CDC20 + ANAPC1 group inhibits PTTG1 by ubiquitination.
  The complex of CDC20 + ANAPC1 group indirectly activates the complex of FZR1 + ANAPC1 group.
  PTTG1 inhibits ESPL1.
  ESPL1 inhibits the complex of SMC3 + STAG2/STAG1/128349419 [STAG1_2] + RAD21 + SMC1B/SMC1A.
  The complex of FZR1 + ANAPC1 group inhibits PLK1 by ubiquitination.
  PLK1 activates CDC25B/CDC25C by phosphorylation.
  PLK1 inhibits PKMYT1 by phosphorylation.
  PKMYT1 inhibits CDK1 by phosphorylation.
  The complex of CDK7 + CCNH activates CDK1 and CDK2 by phosphorylation.
  The complex of CDK1 + CCNA2/CCNA1 phosphorylates RB1.
  The complex of CDK1 + CCNB1/CCNB2/CCNB3 activates PLK1 by phosphorylation.
  The complex of SKP1/CUL1/RBX1 + SKP2 inhibits the complex of CDK2 + CCNE2/CCNE1 by ubiquitination.
  ABL1 binds RB1.
  HDAC1 binds RB1.
  WEE2/WEE1 inhibits CDK1 by phosphorylation.
  The complex of FBXO5 + ANAPC1 group inhibits FZR1.
  CDC14A/CDC14B activates the complex of FZR1 + ANAPC1 group by dephosphorylation.
  128331404 [TP53]/128331417 [TP53] represses expression of CDKN1A/128328365 [CDKN1A].
  CDKN1A/128328365 [CDKN1A] indirectly inhibits FBXO5.

[Genes]
  CDK1 (128348720): cyclin-dependent kinase 1 [K02087; EC 2.7.11.22, 2.7.11.23]
  CDK4 (128347326): cyclin-dependent kinase 4 [K02089; EC 2.7.11.22]
  CDK6 (128329893): cyclin-dependent kinase 6 isoform X1 [K02091; EC 2.7.11.22]
  BUB3 (128351842): cell cycle arrest protein BUB3 [K02180]
  CDK7 (128345064): cyclin-dependent kinase 7 isoform X1 [K02202; EC 2.7.11.22, 2.7.11.23]
  CDK2 (128347759): cyclin-dependent kinase 2 [K02206; EC 2.7.11.22]
  MCM5 (128327949): DNA replication licensing factor MCM5 [K02209; EC 5.6.2.3]
  MCM7 (128322482): DNA replication licensing factor MCM7 [K02210; EC 5.6.2.3]
  MCM4 (128324458): DNA replication licensing factor MCM4 [K02212; EC 5.6.2.3]
  CDC6 (128329958): cell division control protein 6 [K02213]
  CDC7 (128323425): cell division cycle 7-related protein kinase [K02214; EC 2.7.11.1]
  CHEK1 (128333804): serine/threonine-protein kinase Chk1 isoform X1 [K02216; EC 2.7.11.1]
  ESPL1 (128345454): separin isoform X1 [K02365; EC 3.4.22.49]
  MAD2L1 (128326800): mitotic spindle assembly checkpoint protein MAD2 [K02537]
  128328486: mitotic spindle assembly checkpoint protein MAD2 [K02537]
  MCM2 (128345466): DNA replication licensing factor MCM2 [K02540; EC 5.6.2.3]
  MCM3 (128340944): DNA replication licensing factor MCM3 [K02541; EC 5.6.2.3]
  MCM6 (128341157): DNA replication licensing factor MCM6 [K02542; EC 5.6.2.3]
  ORC1 (128324010): origin recognition complex subunit 1 [K02603]
  ORC2 (128337864): origin recognition complex subunit 2 [K02604]
  ORC3 (128341150): origin recognition complex subunit 3 [K02605]
  ORC4 (128330469): origin recognition complex subunit 4 [K02606]
  ORC5 (128327924): origin recognition complex subunit 5 [K02607]
  ORC6 (128334359): origin recognition complex subunit 6 [K02608]
  GSK3B (128343540): glycogen synthase kinase-3 beta isoform X1 [K03083; EC 2.7.11.26]
  SKP1 (128344518): S-phase kinase-associated protein 1 [K03094]
  CUL1 (128331827): cullin-1 [K03347]
  ANAPC1 (128352933): anaphase-promoting complex subunit 1 [K03348]
  ANAPC2 (128339119): anaphase-promoting complex subunit 2 [K03349]
  CDC27 (128330408): anaphase-promoting complex subunit 3 [K03350]
  ANAPC4 (128326102): anaphase-promoting complex subunit 4 [K03351]
  ANAPC5 (128338220): anaphase-promoting complex subunit 5 [K03352]
  CDC16 (128350772): anaphase-promoting complex subunit 6 [K03353]
  ANAPC7 (128337890): anaphase-promoting complex subunit 7 [K03354]
  CDC23 (128347144): anaphase-promoting complex subunit 8 [K03355]
  ANAPC10 (128326197): anaphase-promoting complex subunit 10 [K03357]
  ANAPC11 (128344185): anaphase-promoting complex subunit 11 [K03358]
  CDC26 (128338877): anaphase-promoting complex subunit 12 [K03359]
  CDC20 (128325434): cell division cycle 20, cofactor of APC complex [K03363]
  FZR1 (128342913): cell division cycle 20-like protein 1, cofactor of APC complex [K03364]
  PPP2R1A (128332765): serine/threonine-protein phosphatase 2A 65 kDa regulatory subunit A alpha isoform [K03456]
  RBX1 (128327088): E3 ubiquitin-protein ligase RBX1 [K03868; EC 2.3.2.32]
  SKP2 (128344661): F-box and leucine-rich repeat protein 1 (S-phase kinase-associated protein 2) [K03875]
  MYC (128324239): myc proto-oncogene protein isoform X1 [K04377]
  PPP2CB (128346740): serine/threonine-protein phosphatase 2A catalytic subunit beta isoform isoform X1 [K04382; EC 3.1.3.16]
  GADD45A (128323870): growth arrest and DNA damage-inducible protein GADD45 alpha [K04402]
  GADD45B (128341723): growth arrest and DNA damage-inducible protein GADD45 beta [K04402]
  GADD45G (128347113): growth arrest and DNA damage-inducible protein GADD45 gamma [K04402]
  128331404: tumor protein p53 [K04451]
  128331417: tumor protein p53 [K04451]
  EP300 (128327102): histone acetyltransferase p300 [K04498; EC 2.3.1.48]
  CREBBP (128336393): CREB-binding protein isoform X1 [K04498; EC 2.3.1.48]
  SMAD2 (128344917): mothers against decapentaplegic homolog 2 isoform X1 [K04500]
  128337022: mothers against decapentaplegic homolog 4-like isoform X1 [K04501]
  SMAD4 (128343525): mothers against decapentaplegic homolog 4 isoform X1 [K04501]
  CCND1 (128339433): G1/S-specific cyclin-D1 [K04503]
  RBL1 (128322939): retinoblastoma-like protein 1 isoform X1 [K04681]
  E2F5 (128322702): transcription factor E2F5 isoform X1 [K04682]
  E2F4 (128334503): transcription factor E2F4 [K04682]
  TFDP1 (128350238): transcription factor Dp-1 isoform X1 [K04683]
  128343654: cyclin-dependent kinase inhibitor 2B [K04685]
  ATM (128351429): serine-protein kinase ATM [K04728; EC 2.7.11.1]
  PCNA (128333599): proliferating cell nuclear antigen [K04802]
  CDC25B (128327329): M-phase inducer phosphatase 2 [K05866; EC 3.1.3.48]
  CDC25C (128342734): M-phase inducer phosphatase 3 isoform X1 [K05867; EC 3.1.3.48]
  CCNB1 (128341741): G2/mitotic-specific cyclin-B1 [K05868]
  HDAC1 (128333078): histone deacetylase 1 isoform X1 [K06067; EC 3.5.1.98]
  RB1 (128339583): retinoblastoma-associated protein [K06618]
  ABL1 (128339062): tyrosine-protein kinase ABL1 isoform X1 [K06619; EC 2.7.10.2]
  E2F3 (128323031): transcription factor E2F3 [K06620]
  CDKN2C (128322619): cyclin-dependent kinase inhibitor 2C [K06622]
  CDKN2D (128348264): cyclin-dependent kinase inhibitor 2D [K06623]
  CDKN1B (128328511): cyclin-dependent kinase inhibitor 1B [K06624]
  CDKN1A (128322404): cyclin-dependent kinase inhibitor 1 isoform X1 [K06625]
  128328365: cyclin-dependent kinase inhibitor 1A [K06625]
  CCNE2 (128322726): G1/S-specific cyclin-E2 isoform X1 [K06626]
  CCNE1 (128334498): G1/S-specific cyclin-E1 [K06626]
  CCNA2 (128325737): cyclin-A [K06627]
  CCNA1 (128352370): cyclin-A [K06627]
  CDC45 (128338069): cell division control protein 45 [K06628]
  DBF4 (128329987): protein DBF4 [K06629]
  PLK1 (128336296): serine/threonine-protein kinase PLK1 [K06631; EC 2.7.11.21]
  WEE2 (128326840): wee1-like protein kinase 2 isoform X1 [K06632; EC 2.7.11.1]
  WEE1 (128340620): wee1-like protein kinase isoform X1 [K06632; EC 2.7.11.1]
  PKMYT1 (128329379): membrane-associated tyrosine- and threonine-specific cdc2-inhibitory kinase [K06633; EC 2.7.11.1]
  CCNH (128346936): cyclin H [K06634]
  PTTG1 (128345115): securin [K06635]
  SMC1B (128326945): structural maintenance of chromosome 1 [K06636]
  SMC1A (128344201): structural maintenance of chromosome 1 [K06636]
  BUB1B (128341098): mitotic checkpoint serine/threonine-protein kinase BUB1 beta isoform X1 [K06637; EC 2.7.11.1]
  CDC14A (128325380): dual specificity protein phosphatase CDC14A isoform X1 [K06639; EC 3.1.3.16, 3.1.3.48]
  CDC14B (128343400): dual specificity protein phosphatase CDC14B isoform X1 [K06639; EC 3.1.3.16, 3.1.3.48]
  ATR (128349828): serine/threonine-protein kinase ATR isoform X1 [K06640; EC 2.7.11.1]
  CHEK2 (128338126): serine/threonine-protein kinase Chk2 isoform X1 [K06641; EC 2.7.11.1]
  PRKDC (128324456): DNA-dependent protein kinase catalytic subunit isoform X1 [K06642; EC 2.7.11.1]
  MDM2 (128327319): E3 ubiquitin-protein ligase Mdm2 isoform X1 [K06643; EC 2.3.2.27]
  SFN (128332466): 14-3-3 protein sigma [K06644]
  CDC25A (128330758): M-phase inducer phosphatase 1 isoform X1 [K06645; EC 3.1.3.48]
  SMC3 (128350352): structural maintenance of chromosome 3 (chondroitin sulfate proteoglycan 6) [K06669]
  RAD21 (128323539): cohesin complex subunit SCC1 [K06670]
  STAG2 (128335483): cohesin complex subunit SA-1/2 [K06671]
  128349419: cohesin complex subunit SA-1/2 [K06671]
  STAG1 (128351078): cohesin complex subunit SA-1/2 [K06671]
  NIPBL (128342873): cohesin loading factor subunit SCC2 [K06672]
  MAD1L1 (128336765): mitotic spindle assembly checkpoint protein MAD1 [K06679]
  TTK (128341028): dual specificity protein kinase TTK isoform X1 [K08866; EC 2.7.12.1]
  E2F2 (128333327): transcription factor E2F2 [K09389]
  TFDP2 (128351117): transcription factor Dp-2 [K09392]
  CDKN1C (128340270): cyclin-dependent kinase inhibitor 1C [K09993]
  CCND2 (128326250): G1/S-specific cyclin-D2 [K10151]
  CCND3 (128322958): G1/S-specific cyclin-D3 isoform X1 [K10152]
  FBXO5 (128343718): F-box protein 5 [K10292]
  ZBTB17 (128338682): zinc finger and BTB domain-containing protein 17 [K10500]
  CDT1 (128334400): chromatin licensing and DNA replication factor 1 [K10727]
  ATRX (128335337): transcriptional regulator ATRX [K10779]
  MAU2 (128346076): MAternally affected uncoordination [K11266]
  PDS5A (128326130): sister chromatid cohesion protein PDS5 [K11267]
  PDS5B (128350450): sister chromatid cohesion protein PDS5 [K11267]
  ESCO1 (128324659): N-acetyltransferase [K11268; EC 2.3.1.-]
  ESCO2 (128325040): N-acetyltransferase [K11268; EC 2.3.1.-]
  DDX11 (128327086): ATP-dependent DNA helicase DDX11 isoform X1 [K11273; EC 5.6.2.7]
  HDAC8 (128335505): histone deacetylase 8 [K11405; EC 3.5.1.98]
  AURKB (128330673): aurora kinase B [K11479; EC 2.7.11.1]
  KNL1 (128328066): protein CASC5 [K11542]
  NDC80 (128352905): kinetochore protein NDC80 [K11547]
  SGO1 (128330786): shugoshin-like 1 [K11580]
  PPP2R5C (128334341): serine/threonine-protein phosphatase 2A 56 kDa regulatory subunit gamma isoform isoform X1 [K11584]
  PPP2R5B (128337370): serine/threonine-protein phosphatase 2A 56 kDa regulatory subunit beta isoform [K11584]
  PPP2R5E (128341209): serine/threonine-protein phosphatase 2A 56 kDa regulatory subunit epsilon isoform isoform X1 [K11584]
  PPP2R5A (128350977): serine/threonine-protein phosphatase 2A 56 kDa regulatory subunit alpha isoform [K11584]
  PPP2R5D (128352758): serine/threonine-protein phosphatase 2A 56 kDa regulatory subunit delta isoform isoform X1 [K11584]
  ANAPC13 (128350659): anaphase-promoting complex subunit 13 [K12456]
  TGFB1 (128332607): transforming growth factor beta-1 proprotein [K13375]
  128336909: transforming growth factor beta-2 [K13376]
  TGFB2 (128350566): transforming growth factor beta-2 proprotein [K13376]
  TGFB3 (128330226): transforming growth factor beta-3 proprotein isoform X1 [K13377]
  MAD2L2 (128338436): mitotic spindle assembly checkpoint protein MAD2B [K13728]
  YWHAZ (128323054): 14-3-3 protein zeta\/delta [K16197]
  YWHAB (128325263): 14-3-3 protein beta\/alpha [K16197]
  YWHAQ (128340528): 14-3-3 protein theta [K16197]
  YWHAG (128335982): 14-3-3 protein gamma [K16198]
  YWHAH (128337985): 14-3-3 protein eta [K16198]
  128344425: 14-3-3 protein gamma-like [K16198]
  RBL2 (128334297): retinoblastoma-like protein 2 [K16332]
  CDCA5 (128337186): sororin [K17390]
  E2F1 (128325229): transcription factor E2F1 [K17454]
  CCNB2 (128334799): G2/mitotic-specific cyclin-B2 isoform X1 [K21770]
  CCNB3 (128335330): G2/mitotic-specific cyclin-B3 [K21771]
  TRIP13 (128329557): pachytene checkpoint protein 2 [K22399]
  SMAD3 (128335215): mothers against decapentaplegic homolog 3 isoform X1 [K23605]
  WAPL (128350433): wings apart-like protein [K25163]
  ANAPC15 (128352482): anaphase-promoting complex subunit 15 [K25228]
  ANAPC16 (128350017): anaphase-promoting complex subunit 16 [K25229]
  MAD2L1BP (128348572): MAD2L1-binding protein [K26093]
  MTBP (128323448): Mdm2-binding protein [K26116]
  TICRR (128334980): Treslin [K26117]

The pathway described above: Cell cycle - Hemicordylus capensis (graceful crag lizard)
KEGG pathway hcg04110
Class: Cellular Processes > Cell growth and death
